Base excision repair - Flavobacterium kingsejongi
KEGG pathway fki03410
Organism: Flavobacterium kingsejongi (Prokaryotes > Bacteria > Bacteroidota > Flavobacterium)
Projected from a reference pathway through KEGG orthologs, so not all of it need apply to this organism.
Class: Genetic Information Processing > Replication and repair

Base excision repair (BER) is the predominant DNA damage repair pathway for the processing of small base lesions, derived from oxidation and alkylation damages. BER is normally defined as DNA repair initiated by lesion-specific DNA glycosylases and completed by either of the two sub-pathways: short-patch BER where only one nucleotide is replaced and long-patch BER where 2-13 nucleotides are replaced. Each sub-pathway of BER relies on the formation of protein complexes that assemble at the site of the DNA lesion and facilitate repair in a coordinated fashion. This process of complex formation appears to provide an increase in specificity and efficiency to the BER pathway, thereby facilitating the maintenance of genome integrity by preventing the accumulation of highly toxic repair intermediates.

Genes:
  FK004_11265: DNA lyase [K10773; EC 3.2.2.-, 4.2.99.18]
  FK004_16445: endonuclease III [K10773; EC 3.2.2.-, 4.2.99.18]
  FK004_14830: uracil-DNA glycosylase [K03648; EC 3.2.2.27]
  FK004_02240: A/G-specific adenine glycosylase [K03575; EC 3.2.2.31]
  FK004_17750: endonuclease [K05522; EC 3.2.2.-, 4.2.99.18]
  FK004_01940: DNA-3-methyladenine glycosylase [K01246; EC 3.2.2.20]
  FK004_05845: exodeoxyribonuclease III [K01142; EC 3.1.11.2]
  FK004_01895: DNA polymerase I [K02335; EC 2.7.7.7]
  FK004_02620: single-stranded-DNA-specific exonuclease RecJ [K07462; EC 3.1.-.-]
  FK004_15940: DNA ligase (NAD(+)) LigA [K01972; EC 6.5.1.2]
